Pathway: Valine, leucine and isoleucine degradation - Candidatus Phytoplasma luffae
KEGG pathway pluf00280
Organism: Candidatus Phytoplasma luffae (Prokaryotes > Bacteria > Mycoplasmatota > Phytoplasma)
Derived from the reference map by orthology, which does not show that the pathway is active here.
Class: Metabolism > Amino acid metabolism

## Reactions
- Enzyme N6-(dihydrolipoyl)lysine => Enzyme N6-(lipoyl)lysine. Enzyme N6-(dihydrolipoyl)lysine + NAD+ <=> Enzyme N6-(lipoyl)lysine + NADH + H+ (R07618, EC 1.8.1.4). Catalysed by dihydrolipoyl dehydrogenase: pdhD (LFWB_0820).
